Organism: Pollutimonas thiosulfatoxidans. Proteins placed by automatic annotation (unreviewed entries).

Sub-pathway: D-ribose 5-phosphate from D-ribulose 5-phosphate (non-oxidative stage)
Step 1 of 1: ribose-5-phosphate isomerase (EC 5.3.1.6). Genes: rpiA (CKA81_07775, A0A410GBT3)
  aldehydo-D-ribose 5-phosphate = D-ribulose 5-phosphate [RHEA:14657]

Sub-pathway: D-glyceraldehyde 3-phosphate and beta-D-fructose 6-phosphate from D-ribose 5-phosphate and D-xylulose 5-phosphate (non-oxidative stage)
Step 2 of 3: transaldolase (EC 2.2.1.2). Genes: tal (CKA81_09380, A0A410GCN8)
  D-sedoheptulose 7-phosphate + D-glyceraldehyde 3-phosphate = D-erythrose 4-phosphate + beta-D-fructose 6-phosphate [RHEA:17053]

Sub-pathway: D-ribulose 5-phosphate from D-glucose 6-phosphate (oxidative stage)
Step 1 of 3: glucose-6-phosphate dehydrogenase (NADP(+)) (EC 1.1.1.49); glucose-6-phosphate dehydrogenase [NAD(P)(+)] (EC 1.1.1.363). Genes: zwf (CKA81_05670, A0A410GAQ9), zwf (CKA81_08290, A0A410GC39)
  D-glucose 6-phosphate + NADP(+) = 6-phospho-D-glucono-1,5-lactone + NADPH + H(+) [RHEA:15841]
Step 2 of 3: 6-phosphogluconolactonase (EC 3.1.1.31). Genes: pgl (CKA81_08295, A0A410GC31)
  6-phospho-D-glucono-1,5-lactone + H2O = 6-phospho-D-gluconate + H(+) [RHEA:12556]

Not placed at a step:
Other members. Genes: gnd (CKA81_05665, A0A410GAS3)

Pathway: pentose phosphate pathway (carbohydrate degradation) in Pollutimonas thiosulfatoxidans.
